Vitamin B6 metabolism in unclassified Prevotella (metagenomic species pangenome msp_1824)
Subsystem of Gut microbiome atlas model msp_1824, a genome-scale metabolic model of unclassified Prevotella (metagenomic species pangenome msp_1824). It holds 7 reactions.
The model file names no subsystems; reactions are grouped by the subsystem or pathway that their identifiers have in BiGG, VMH, KEGG or MetaCyc, so a group may be only a fragment of its pathway.

1. ATP:pyridoxal 5'-phosphotransferase (rxn00124), EC 2.7.1.35
   ATP + Pyridoxal -> ADP + Pyridoxal phosphate  (cytosol)

2. ATP:pyridoxal 5'-phosphotransferase (rxn01396), EC 2.7.1.35
   ATP + Pyridoxol -> ADP + Pyridoxine phosphate  (cytosol)

3. ATP:pyridoxal 5'-phosphotransferase (rxn01807), EC 2.7.1.35
   ATP + PM -> ADP + Pyridoxamine phosphate  (cytosol)

4. O-Phospho-4-hydroxy-L-threonine:2-oxoglutarate aminotransferase (rxn03445), EC 2.6.1.52
   2-Oxoglutarate + 4-(Phosphonooxy)-threonine <-> L-Glutamate + 2-Oxo-3-hydroxy-4-phosphobutanoate  (cytosol)

5. O-Phospho-4-hydroxy-L-threonine phospho-lyase (adding water) (rxn03446), EC 4.2.3.1
   H2O + 4-(Phosphonooxy)-threonine -> Phosphate + H+ + 4-Hydroxy-L-threonine  (cytosol)

6. NAD-dependent threonine 4-phosphate dehydrogenase (rxn03951), EC 1.1.1.262
   NAD + 4-(Phosphonooxy)-threonine <-> NADH + H+ + 2-Amino-3-oxo-4-phosphonooxybutyrate  (cytosol)

7. rxn05116
   H+ + 2-Amino-3-oxo-4-phosphonooxybutyrate -> CO2 + 3-Amino-2-oxopropyl phosphate  (cytosol)